Organism: Providencia stuartii. Proteins placed by automatic annotation (unreviewed entries).

Sub-pathway: heme O from protoheme
Step 1 of 1: heme o synthase (EC 2.5.1.141). Genes: cyoE (A3Q29_03145, A0A1S1HR44)
  heme b + (2E,6E)-farnesyl diphosphate + H2O = Fe(II)-heme o + diphosphate [RHEA:28070]

Pathway: heme O biosynthesis (porphyrin-containing compound metabolism) in Providencia stuartii.
